Organism: Streptomyces pactum. Proteins placed by automatic annotation (unreviewed entries).

Sub-pathway: CoA from (R)-pantothenate
Step 1 of 5: pantothenate kinase (EC 2.7.1.33). Genes: coaA (B1H29_14850, A0A1S6J8L4), coaX (B1H29_16580, A0A1S6J997)
  (R)-pantothenate + ATP = (R)-4'-phosphopantothenate + ADP + H(+) [RHEA:16373]
Step 3 of 5: phosphopantothenoylcysteine decarboxylase (EC 4.1.1.36); phosphopantothenate--cysteine ligase (CTP) (EC 6.3.2.5). Genes: coaBC (B1H29_30235, A0A1S6JFU9)
  N-[(R)-4-phosphopantothenoyl]-L-cysteine + H(+) = (R)-4'-phosphopantetheine + CO2 [RHEA:16793]
  (R)-4'-phosphopantothenate + L-cysteine + CTP = N-[(R)-4-phosphopantothenoyl]-L-cysteine + CMP + diphosphate + H(+) [RHEA:19397]
Step 4 of 5: pantetheine-phosphate adenylyltransferase (EC 2.7.7.3). Genes: coaD (B1H29_10725, A0A1S6J6E7)
  (R)-4'-phosphopantetheine + ATP + H(+) = 3'-dephospho-CoA + diphosphate [RHEA:19801]
Step 5 of 5: dephospho-CoA kinase (EC 2.7.1.24). Genes: coaE (B1H29_27410, A0A1S6JEE9)
  3'-dephospho-CoA + ATP = ADP + CoA + H(+) [RHEA:18245]

Pathway: coenzyme A biosynthesis (cofactor biosynthesis) in Streptomyces pactum.
